Organism: Dialister histaminiformans. Proteins placed by automatic annotation (unreviewed entries).

Sub-pathway: D-alanine from L-alanine
Step 1 of 1: alanine racemase (EC 5.1.1.1). Genes: SAMN02910343_01597 (A0A1G5WT42)
  L-alanine = D-alanine [RHEA:20249]

Pathway: D-alanine biosynthesis (amino-acid biosynthesis) in Dialister histaminiformans.
